Kosakonia sp. ML.JS2a
=====================

Carbohydrate-active enzymes of this genome, by CAZy family (locus or protein name [GenBank protein]).
Taxonomy ID: 2980557
Lineage: cellular organisms; Bacteria; Pseudomonadati; Pseudomonadota; Gammaproteobacteria; Enterobacterales; Enterobacteriaceae; Kosakonia; unclassified Kosakonia
Glycoside Hydrolases (GH) in 66 proteins; GlycosylTransferases (GT) in 50 proteins; Polysaccharide Lyases (PL) in 7 proteins; Carbohydrate Esterases (CE) in 6 proteins; Carbohydrate-Binding Modules (CBM) in 11 proteins

GH1 (11): N7922_18460 (AscB) [UXY09826.1]; N7922_16875 [UXY09539.1]; N7922_15840 [UXY09340.1]; N7922_16745 [UXY09513.1]; N7922_16870 [UXY09538.1]; N7922_00180 [UXY10987.1]; N7922_07865 [UXY12418.1]; N7922_04655 [UXY11830.1]; N7922_08575 (AscB) [UXY12551.1]; N7922_04270 [UXY11759.1]; N7922_05300 [UXY11950.1]
GH2 (1): N7922_18955 [UXY09916.1]
GH3 (3): N7922_14555 [UXY09104.1]; N7922_08620 (BglX) [UXY12560.1]; N7922_15260 (NagZ) [UXY13395.1]
GH4 (4): N7922_17735 [UXY09690.1]; N7922_00065 [UXY10966.1]; N7922_06655 [UXY12196.1]; N7922_04995 [UXY11892.1]
GH5+CBM35 (1): N7922_15845 [UXY09341.1]
GH8 (3): N7922_01085 [UXY11154.1]; N7922_01125 (BcsZ) [UXY11162.1]; N7922_04485 [UXY11798.1]
GH13 (3): N7922_09970 (AmyA) [UXY12806.1]; N7922_21960 (TreC) [UXY10473.1]; N7922_00860 [UXY11113.1]
GH20 (1): N7922_17360 [UXY09625.1]
GH23 (4): N7922_21125 (SltY) [UXY10321.1]; N7922_06510 (MltF) [UXY12167.1]; N7922_10810 (EmtA) [UXY12959.1]; N7922_04030 (MltC) [UXY13285.1]
GH23+CBM50+CBM50 (1): N7922_20140 (MltD) [UXY10136.1]
GH24 (4): N7922_13975 [UXY09000.1]; N7922_05900 [UXY12058.1]; N7922_21815 [UXY10448.1]; N7922_06235 [UXY12120.1]
GH28 (2): N7922_15545 [UXY09291.1]; N7922_04455 [UXY11792.1]
GH31 (2): N7922_16720 [UXY09508.1]; N7922_00540 (YicI) [UXY11054.1]
GH32 (1): N7922_05615 [UXY12006.1]
GH33 (1): N7922_13235 [UXY08858.1]
GH37 (2): N7922_10845 [UXY12965.1]; N7922_01200 [UXY11177.1]
GH42 (2): N7922_19615 [UXY10038.1]; N7922_08725 [UXY12580.1]
GH43 (1): N7922_20615 [UXY10223.1]
GH43+CBM91 (1): N7922_19700 [UXY10053.1]
GH53 (1): N7922_08720 [UXY12579.1]
GH73 (1): N7922_15405 (FlgJ) [UXY09264.1]
GH77 (1): N7922_01880 (MalQ) [UXY11303.1]
GH88 (1): N7922_03585 [UXY11627.1]
GH102 (1): N7922_04785 (MltA) [UXY11853.1]
GH103 (1): N7922_05380 (MltB) [UXY11966.1]
GH105 (1): N7922_10360 [UXY12875.1]
GH154 (1): N7922_03575 [UXY11625.1]
GH186 (2): N7922_15565 (MdoG) [UXY13397.1]; N7922_12155 [UXY13211.1]
GHnc (4): N7922_00090 [UXY10971.1]; N7922_00865 [UXY11114.1]; N7922_24850 [UXY13583.1]; N7922_15310 (YceG) [UXY09245.1]
GT2 (15): N7922_15560 (MdoH) [UXY09294.1]; N7922_12790 [UXY08773.1]; N7922_00680 [UXY11079.1]; N7922_00745 [UXY11091.1]; N7922_12240 [UXY13228.1]; N7922_08920 (WcaE) [UXY13335.1]; N7922_09060 [UXY12641.1]; N7922_09030 [UXY12635.1]; N7922_01065 (BcsA) [UXY11151.1]; N7922_01115 (BcsA) [UXY11160.1]; N7922_01490 (ArnC) [UXY11229.1]; N7922_00670 [UXY11077.1]; N7922_08900 (WcaA) [UXY12613.1]; N7922_04515 (BcsA) [UXY11803.1]; N7922_01565 [UXY11244.1]
GT2+GT2 (2): N7922_09020 [UXY12633.1]; N7922_10025 [UXY12817.1]
GT2+GT4 (1): N7922_10015 [UXY12815.1]
GT4 (6): N7922_00685 [UXY11080.1]; N7922_08945 (WcaI) [UXY12620.1]; N7922_08975 (WcaL) [UXY12625.1]; N7922_00690 [UXY11081.1]; N7922_09065 [UXY12642.1]; N7922_09025 [UXY12634.1]
GT5 (1): N7922_01840 (GlgA) [UXY11295.1]
GT9 (4): N7922_00720 (RfaC) [UXY11087.1]; N7922_00695 (RfaQ) [UXY11082.1]; N7922_00725 (RfaF) [UXY13487.1]; N7922_00705 [UXY11084.1]
GT19 (1): N7922_20300 (LpxB) [UXY10162.1]
GT20 (1): N7922_10245 (OtsA) [UXY12853.1]
GT26 (1): N7922_23750 (RffM) [UXY10790.1]
GT28 (1): N7922_20715 (MurG) [UXY10242.1]
GT30 (1): N7922_00675 (WaaA) [UXY11078.1]
GT35 (2): N7922_01875 (MalP) [UXY11302.1]; N7922_01845 (GlgP) [UXY11296.1]
GT44 (1): N7922_12255 (fragment) [UXY13231.1]
GT51 (4): N7922_06670 (PbpC) [UXY12199.1]; N7922_01970 (MrcA) [UXY11321.1]; N7922_20455 (MrcB) [UXY10193.1]; N7922_02760 (MtgA) [UXY11469.1]
GT56 (1): N7922_23760 [UXY10792.1]
GT73 (1): N7922_00715 [UXY11086.1]
GT83 (1): N7922_01505 (ArnT) [UXY11232.1]
GT119 (2): N7922_17550 (MrdB) [UXY09656.1]; N7922_20720 (FtsW) [UXY10243.1]
GT120 (1): N7922_23755 (WzyE) [UXY10791.1]
GT121 (1): N7922_00710 [UXY11085.1]
GTnc (1): N7922_08910 (WcaC) [UXY12615.1]
PL2 (1): N7922_18375 [UXY09810.1]
PL4 (1): N7922_21975 [UXY10476.1]
PL5 (1): N7922_12670 [UXY08752.1]
PL9 (1): N7922_24555 [UXY10933.1]
PL22 (2): N7922_04600 [UXY11820.1]; N7922_04570 [UXY11814.1]
PL42 (1): N7922_21485 [UXY10386.1]
CE4 (1): N7922_20095 (PuuE) [UXY10128.1]
CE8 (2): N7922_17030 [UXY09570.1]; N7922_03810 [UXY11671.1]
CE9 (1): N7922_17390 (NagA) [UXY09631.1]
CE11 (1): N7922_20685 (LpxC) [UXY10236.1]
CE12 (1): N7922_03805 [UXY11670.1]
CBM34+GH13 (1): N7922_19295 (MalZ) [UXY09980.1]
CBM48+GH13 (3): N7922_12920 (GlgX) [UXY08797.1]; N7922_01825 (GlgB) [UXY11292.1]; N7922_01830 (GlgX) [UXY11293.1]
CBM50 (4): N7922_04885 (NlpD) [UXY13292.1]; N7922_07705 [UXY12389.1]; N7922_10470 (MepM) [UXY12894.1]; N7922_04355 (ActS) [UXY11775.1]